Organism: Chondrus crispus. Proteins placed by automatic annotation (unreviewed entries).

Other members. Genes: CHC_T00004071001 (R7QCX4)

Pathway: UMP biosynthesis via salvage pathway (pyrimidine metabolism) in Chondrus crispus.
